TRNA-queuosine biosynthesis in Halarcobacter mediterraneus

Class: tRNA modification. Proteins placed by automatic annotation (unreviewed entries).

Member: preQ1 synthase (EC 1.7.1.13). Genes: queF (CP965_09235, A0A4Q1AU61)
  7-aminomethyl-7-carbaguanine + 2 NADP(+) = 7-cyano-7-carbaguanine + 2 NADPH + 3 H(+) [RHEA:13409]
Member: tRNA-guanosine(34) preQ1 transglycosylase (EC 2.4.2.29). Genes: tgt (CP965_06725, A0A4Q1AWP6)
  7-aminomethyl-7-carbaguanine + guanosine(34) in tRNA = 7-aminomethyl-7-carbaguanosine(34) in tRNA + guanine [RHEA:24104]
Member: S-adenosylmethionine:tRNA ribosyltransferase-isomerase (EC 2.4.99.17). Genes: queA (CP965_02860, A0A4V1M1M6)
  7-aminomethyl-7-carbaguanosine(34) in tRNA + S-adenosyl-L-methionine = epoxyqueuosine(34) in tRNA + adenine + L-methionine + 2 H(+) [RHEA:32155]
Member: epoxyqueuosine reductase (EC 1.17.99.6). Genes: queH (CP965_13415, A0A4Q1AQ78)
  epoxyqueuosine(34) in tRNA + AH2 = queuosine(34) in tRNA + A + H2O [RHEA:32159]
